# Protein processing in endoplasmic reticulum - Empedobacter haloabium
KEGG pathway ehb04141
Organism: Empedobacter haloabium (Prokaryotes > Bacteria > Betaproteobacteria > unclassified Telluria group)
Projected from a reference pathway through KEGG orthologs, so not all of it need apply to this organism.
Class: Genetic Information Processing > Folding, sorting and degradation

The endoplasmic reticulum (ER) is a subcellular organelle where proteins are folded with the help of lumenal chaperones. Newly synthesized peptides enter the ER via the sec61 pore and are glycosylated. Correctly folded proteins are packaged into transport vesicles that shuttle them to the Golgi complex. Misfolded proteins are retained within the ER lumen in complex with molecular chaperones. Proteins that are terminally misfolded bind to BiP and are directed toward degradation through the proteasome in a process called ER-associated degradation (ERAD). Accumulation of misfolded proteins in the ER causes ER stress and activates a signaling pathway called the unfolded protein response (UPR). In certain severe situations, however, the protective mechanisms activated by the UPR are not sufficient to restore normal ER function and cells die by apoptosis.

## Genes
  htpG (E7V67_017710): molecular chaperone HtpG [K04079]
  E7V67_014855: Hsp20/alpha crystallin family protein [K13993]
